2730922.3 (emmamglass/ProbioticsAndWomensHealth): Retinol metabolism
Organism: Acinetobacter geminorum
3 reactions and 12 genes.
The model file names no subsystems; reactions are grouped by the subsystem or pathway that their identifiers have in BiGG, VMH, KEGG or MetaCyc, so a group may be only a fragment of its pathway.
Gene identifiers with a prefix, such as kak:Kalk_16770, appear to be sequence matches in KEGG and can belong to other species.

1. rxn11894, EC 1.1.1.-
   9-cis-Retinol + NADP ⇌ 9-cis-Retinal + NADPH + H+  (cytosol)
   Genes: kak:Kalk_16770

2. Retinol: Nadp+ Oxidoreductase, EC 1.1.1.-, 1.1.1.300
   Retinol + NADP ⇌ Retinal + NADPH + H+  (cytosol)
   Genes: kak:Kalk_16770

3. Retinol Dehydrogenase, EC 1.1.1.1, 1.1.1.105
   NAD + Retinol ⇌ NADH + H+ + Retinal  (cytosol)
   Genes: nic:DSQ20_07550 or reh:H16_B1699 or bxe:Bxe_B2518 or acc:BDGL_001145 or aswu:HUW51_13725 or bcg:BCG9842_B1741 or acc:BDGL_002166 or acc:BDGL_001524 or aby:p3ABAYE0024 or hya:HY04AAS1_1631 or rpe:RPE_2019